Roseitalea-porphyridii (paromita98/RECONSTRUCTION-OF-GENOME-SCALE-METABOLIC-MODEL): D-galactose degradation IV
Organism: Roseitalea porphyridii
26 reactions and 1 gene.

reaction | equation | compartment | EC | gene rule | PMID
Glycerol:NAD+ oxidoreductase | NAD + Glycerol <-> H+ + NADH + D-Glyceraldehyde | cytosol | 1.1.1.1 | NZ_CP036532_1_1157772_1158878 | -
Glycerol:NADP+ oxidoreductase | NADP + Glycerol <-> H+ + NADPH + D-Glyceraldehyde | cytosol | 1.1.1.21, 1.1.1.139 | - | -
Xylitol:NADP+ oxidoreductase | NADP + Xylitol <-> H+ + NADPH + Xylose | cytosol | 1.1.1.21, 1.1.1.139 | - | -
L-Arabitol:NAD+ 1-oxidoreductase | NAD + L-Lyxitol <-> H+ + NADH + L-Arabinose | cytosol | 1.1.1.21, 1.1.1.139 | - | -
L-Arabitol:NADP+ 1-oxidoreductase | NADP + L-Lyxitol <-> H+ + NADPH + L-Arabinose | cytosol | 1.1.1.21, 1.1.1.139 | - | -
D-Glucitol:NADP+ 1-oxidoreductase | NADP + Sorbitol <-> H+ + D-Glucose + NADPH | cytosol | 1.1.1.21, 1.1.1.139 | - | -
Propane-1,2-diol:NAD+ 1-oxidoreductase | NADP + 1,2-Propanediol <-> H+ + NADPH + Lactaldehyde | cytosol | 1.1.1.21, 1.1.1.139 | - | -
Lactaldehyde:NAD+ 1-oxidoreductase | NAD + Lactaldehyde <-> H+ + NADH + 2-Oxopropanal | cytosol | 1.1.1.21, 1.1.1.139 | - | -
(R)-Lactaldehyde:NAD+ oxidoreductase | NAD + D-Lactaldehyde <-> H+ + NADH + 2-Oxopropanal | cytosol | 1.1.1.78 | - | -
Lactaldehyde:NAD+ 1-oxidoreductase | NAD + L-Lactaldehyde <-> H+ + NADH + 2-Oxopropanal | cytosol | 1.1.1.21, 1.1.1.139 | - | -
Alditol:NAD+ 1-oxidoreductase | NAD + Alditol <-> H+ + NADH + Aldose | cytosol | 1.1.1.21, 1.1.1.139 | - | -
Alditol:NADP+ 1-oxidoreductase | NADP + Alditol <-> H+ + NADPH + Aldose | cytosol | 1.1.1.21, 1.1.1.139 | - | -
galactitol:NAD+ 1-oxidoreductase | H+ + NADH + Galactose <-> NAD + Dulcose | cytosol | 1.1.1.21, 1.1.1.139 | - | -
galactitol:NADP+ 1-oxidoreductase | H+ + NADPH + Galactose <-> NADP + Dulcose | cytosol | 1.1.1.21, 1.1.1.139 | - | -
galactitol:NAD+ 1-oxidoreductase | H+ + NADH + beta D-Galactose <-> NAD + Dulcose | cytosol | 1.1.1.21, 1.1.1.139 | - | -
galactitol:NAD+ 1-oxidoreductase | H+ + NADH + alpha-D-Galactose <-> NAD + Dulcose | cytosol | 1.1.1.21, 1.1.1.139 | - | -
galactitol:NADP+ 1-oxidoreductase | H+ + NADPH + beta D-Galactose <-> NADP + Dulcose | cytosol | 1.1.1.21, 1.1.1.139 | - | -
galactitol:NADP+ 1-oxidoreductase | H+ + NADPH + alpha-D-Galactose <-> NADP + Dulcose | cytosol | 1.1.1.21, 1.1.1.139 | - | -
xylitol:NADP+ oxidoreductase | NADP + Xylitol <-> H+ + NADPH + alpha-D-Xylose | cytosol | 1.1.1.21, 1.1.1.139 | - | -
xylitol:NADP+ oxidoreductase | NADP + Xylitol <-> H+ + NADPH + beta-D-Xylose | cytosol | 1.1.1.21, 1.1.1.139 | - | -
L-Arabitol:NAD+ 1-oxidoreductase | NAD + L-Lyxitol <-> H+ + NADH + beta-L-Arabinose | cytosol | 1.1.1.21, 1.1.1.139 | - | -
L-Arabitol:NADP+ 1-oxidoreductase | NADP + L-Lyxitol <-> H+ + NADPH + beta-L-Arabinose | cytosol | 1.1.1.21, 1.1.1.139 | - | -
L-Arabitol:NAD+ 1-oxidoreductase | NAD + L-Lyxitol <-> H+ + NADH + alpha-L-Arabinose | cytosol | 1.1.1.21, 1.1.1.139 | - | -
L-Arabitol:NADP+ 1-oxidoreductase | NADP + L-Lyxitol <-> H+ + NADPH + alpha-L-Arabinose | cytosol | 1.1.1.21, 1.1.1.139 | - | -
Propane-1,2-diol:NAD+ 1-oxidoreductase | NADP + (2S)-propane-1,2-diol <-> H+ + NADPH + L-Lactaldehyde | cytosol | 1.1.1.21, 1.1.1.139 | - | -
Propane-1,2-diol:NAD+ 1-oxidoreductase | NADP + (R)-1,2-Propanediol <-> H+ + NADPH + D-Lactaldehyde | cytosol | 1.1.1.21, 1.1.1.139 | - | -